A KEGG organism pathway
Organism: Neoarius graeffei (lesser salmon catfish) (Eukaryotes > Animals > Fishes > Siluriformes)
The steps and any description are KEGG's general ones. This genome's genes are matched to them by orthology.

Reactions
Phenylpyruvate <=> L-Phenylalanine. L-Phenylalanine + 2-Oxoglutarate <=> Phenylpyruvate + L-Glutamate (R00694, EC 2.6.1.1, 2.6.1.5). Catalysed by tyrosine aminotransferase: tat (132887435); aspartate aminotransferase, cytoplasmic: got1 (132889416), got1l1 (132892880); aspartate aminotransferase, mitochondrial: got2a (132888029).
3-(4-Hydroxyphenyl)pyruvate <=> L-Tyrosine. L-Tyrosine + 2-Oxoglutarate <=> 3-(4-Hydroxyphenyl)pyruvate + L-Glutamate (R00734, EC 2.6.1.1, 2.6.1.5). Catalysed by tyrosine aminotransferase: tat; aspartate aminotransferase, cytoplasmic: got1, got1l1; aspartate aminotransferase, mitochondrial: got2a.
L-Phenylalanine => Phenylpyruvate. L-Phenylalanine + H2O + Oxygen <=> Phenylpyruvate + Ammonia + Hydrogen peroxide (R00689, EC 1.4.3.2). Catalysed by L-amino-acid oxidase: 132901438, 132901439, 132901440.
L-Phenylalanine => L-Tyrosine. Tetrahydrobiopterin + L-Phenylalanine + Oxygen <=> Dihydrobiopterin + L-Tyrosine + H2O (R01795, EC 1.14.16.1). Catalysed by phenylalanine-4-hydroxylase: pah (132870156).
L-Tyrosine => 3-(4-Hydroxyphenyl)pyruvate. L-Tyrosine + H2O + Oxygen <=> 3-(4-Hydroxyphenyl)pyruvate + Ammonia + Hydrogen peroxide (R00729, EC 1.4.3.2). Catalysed by L-amino-acid oxidase: 132901438, 132901439, 132901440.

Name of this pathway: Phenylalanine, tyrosine and tryptophan biosynthesis - Neoarius graeffei (lesser salmon catfish)
KEGG pathway ngra00400
Class: Metabolism > Amino acid metabolism
